L-leucine biosynthesis in Medicago truncatula

Class: Amino-acid biosynthesis. Proteins placed by automatic annotation (unreviewed entries).

Sub-pathway: L-leucine from 3-methyl-2-oxobutanoate
Step 1 of 4: 2-isopropylmalate synthase (EC 2.3.3.13). Genes: MTR_1g116500 (G7IAZ2)
  3-methyl-2-oxobutanoate + acetyl-CoA + H2O = (2S)-2-isopropylmalate + CoA + H(+) [RHEA:21524]
Step 3 of 4: 3-isopropylmalate dehydrogenase (EC 1.1.1.85). Genes: MTR_2g104610 (G7IMC1), I3S5U4
  (2R,3S)-3-isopropylmalate + NAD(+) = 4-methyl-2-oxopentanoate + CO2 + NADH [RHEA:32271]

Not placed at a step:
Other members. Genes: MTR_1g073200 (G7I2P7), MTR_1g045750 (G7I6Q7)
